# beta-Alanine metabolism - Anaeromyxobacter paludicola
KEGG pathway apau00410
Organism: Anaeromyxobacter paludicola (Prokaryotes > Bacteria > Myxococcota > Anaeromyxobacter)
The steps and any description are KEGG's general ones. This genome's genes are matched to them by orthology.
Class: Metabolism > Metabolism of other amino acids

Reactions:
Propanoyl-CoA <=> Propenoyl-CoA. Electron-transferring flavoprotein + Propanoyl-CoA <=> Reduced electron-transferring flavoprotein + Propenoyl-CoA (R04432, EC 1.3.8.1). Catalysed by butyryl-CoA dehydrogenase: mmgC (AMPC_07350), bcd2 (AMPC_32220).
Propenoyl-CoA <=> 3-Hydroxypropionyl-CoA. 3-Hydroxypropionyl-CoA <=> Propenoyl-CoA + H2O (R03045, EC 4.2.1.17). Catalysed by 3-hydroxyacyl-CoA dehydrogenase / enoyl-CoA hydratase / 3-hydroxybutyryl-CoA epimerase: fadJ (AMPC_32660).
beta-Alanine => Pantothenate. ATP + (R)-Pantoate + beta-Alanine <=> AMP + Diphosphate + Pantothenate (R02473, EC 6.3.2.1). Catalysed by pantoate--beta-alanine ligase: panC (AMPC_34970).
L-Aspartate => beta-Alanine. L-Aspartate <=> beta-Alanine + CO2 (R00489, EC 4.1.1.11). Catalysed by aspartate 1-decarboxylase: panD (AMPC_24960).
3-Aminopropanal => beta-Alanine. 3-Aminopropanal + NAD+ + H2O <=> beta-Alanine + NADH + H+ (R00904, EC 1.2.1.3). Catalysed by aldehyde dehydrogenase (NAD+): AMPC_19070.
4-Aminobutyraldehyde => 4-Aminobutanoate. 4-Aminobutyraldehyde + NAD+ + H2O <=> 4-Aminobutanoate + NADH + H+ (R02549, EC 1.2.1.3). Catalysed by aldehyde dehydrogenase (NAD+): AMPC_19070.
